Organism: Stenotrophobium rhamnosiphilum. Proteins placed by automatic annotation (unreviewed entries).

Sub-pathway: glutaryl-CoA from L-lysine
Step 6 of 6: dihydrolipoyllysine-residue succinyltransferase (EC 2.3.1.61). Genes: CJD38_04575 (A0A2T5MHB7)
  N(6)-[(R)-dihydrolipoyl]-L-lysyl-[protein] + succinyl-CoA = N(6)-[(R)-S(8)-succinyldihydrolipoyl]-L-lysyl-[protein] + CoA [RHEA:15213]

Pathway: L-lysine degradation via saccharopine pathway (amino-acid degradation) in Stenotrophobium rhamnosiphilum.
